Complex: Predicted complex IL17RC-MBTPS2-OR6T1
Organism: Homo sapiens
Complex Portal accession: CPX-21347

Components:
- MBTPS2 (Membrane-bound transcription factor site-2 protease, UniProt O43462)
- IL17RC (Interleukin-17 receptor C, UniProt Q8NAC3)
- OR6T1 (Olfactory receptor 6T1, UniProt Q8NGN1)

hu.MAP: huMAP3_04347.1
Evidence: machine learning method evidence used in automatic assertion (ECO:0008004)